Phascolarctobacterium faecium AB13

Carbohydrate-active enzymes of this genome, by CAZy family (locus or protein name [GenBank protein]).
Taxonomy ID: 33025
Lineage: cellular organisms; Bacteria; Bacillati; Bacillota; Negativicutes; Acidaminococcales; Acidaminococcaceae; Phascolarctobacterium
Glycoside Hydrolases (GH) in 4 proteins; GlycosylTransferases (GT) in 37 proteins; Carbohydrate Esterases (CE) in 2 proteins

GH3 (1): ACR2E1_000013 (NagZ) [XXZ75440.1]
GH23 (1): ACR2E1_000523 [XXZ75907.1]
GH171 (1): ACR2E1_001713 [XXZ76996.1]
GHnc (1): ACR2E1_001407 [XXZ76714.1]
GT2 (10): ACR2E1_000391 [XXZ75789.1]; ACR2E1_000591 [XXZ75966.1]; ACR2E1_001051 [XXZ76377.1]; ACR2E1_000798 [XXZ76154.1]; ACR2E1_000393 [XXZ75791.1]; ACR2E1_000592 [XXZ75967.1]; ACR2E1_001054 [XXZ76380.1]; ACR2E1_001053 [XXZ76379.1]; ACR2E1_000387 [XXZ75785.1]; ACR2E1_001140 [XXZ76466.1]
GT4 (2): ACR2E1_000589 [XXZ77487.1]; ACR2E1_000394 [XXZ75792.1]
GT8 (5): ACR2E1_000956 [XXZ76292.1]; ACR2E1_000389 [XXZ75787.1]; ACR2E1_000384 [XXZ75782.1]; ACR2E1_000073 [XXZ75489.1]; ACR2E1_000611 [XXZ75986.1]
GT9 (3): ACR2E1_000382 (WaaF) [XXZ75780.1]; ACR2E1_000390 [XXZ75788.1]; ACR2E1_000383 [XXZ75781.1]
GT19 (1): ACR2E1_001877 (LpxB) [XXZ77152.1]
GT26 (1): ACR2E1_001143 [XXZ76469.1]
GT28 (2): ACR2E1_001174 [XXZ76497.1]; ACR2E1_000760 (MurG) [XXZ76120.1]
GT30 (1): ACR2E1_001875 (LpxK) [XXZ77150.1]
GT32 (1): ACR2E1_000590 [XXZ75965.1]
GT51 (2): ACR2E1_000983 [XXZ76317.1]; ACR2E1_000688 [XXZ76055.1]
GT112 (3): ACR2E1_000608 [XXZ75983.1]; ACR2E1_001723 [XXZ77005.1]; ACR2E1_000294 [XXZ75701.1]
GT119 (2): ACR2E1_000195 [XXZ75607.1]; ACR2E1_001797 (RodA) [XXZ77078.1]
GT121 (2): ACR2E1_001832 [XXZ77111.1]; ACR2E1_000392 [XXZ75790.1]
GTnc (2): ACR2E1_001052 [XXZ76378.1]; ACR2E1_001056 [XXZ76382.1]
CE4 (1): ACR2E1_001925 [XXZ77195.1]
CE11 (1): ACR2E1_001881 (LpxC) [XXZ77542.1]